Glyoxylate and dicarboxylate metabolism in Lachnoclostridium sp. SNUG30386 / [Clostridium] sp. CAG:43 (metagenomic species pangenome msp_0346)
Subsystem of Gut microbiome atlas model msp_0346, a genome-scale metabolic model of Lachnoclostridium sp. SNUG30386 / [Clostridium] sp. CAG:43 (metagenomic species pangenome msp_0346). It holds 8 reactions.
The model file names no subsystems; reactions are grouped by the subsystem or pathway that their identifiers have in BiGG, VMH, KEGG or MetaCyc, so a group may be only a fragment of its pathway.

1. (R,R)-Tartrate hydro-lyase, EC 4.2.1.32, 4.2.1.81
   Tartrate => H2O + Oxaloacetate  (cytosol)

2. 4-Hydroxy-2-oxoglutarate glyoxylate-lyase, EC 4.1.3.16, 4.1.1.3, 4.1.2.14
   4-Hydroxy-2-oxoglutarate => Pyruvate + Glyoxalate  (cytosol)

3. Formate:NAD+ oxidoreductase, EC 1.2.1.2
   NAD + Formate => NADH + CO2  (cytosol)

4. glycine synthase, EC 2.1.2.10
   NAD + Glycine + Tetrahydrofolate <=> NADH + CO2 + NH3 + 5-10-Methylenetetrahydrofolate  (cytosol)

5. 2-Phosphoglycolate phosphohydrolase, EC 3.1.3.18
   H2O + 2-Phosphoglycolate => Phosphate + H+ + Glycolate  (cytosol)

6. (S)-2-Hydroxy-acid:oxygen 2-oxidoreductase, EC 1.1.3.15
   O2 + Glycolate => H2O2 + Glyoxalate  (cytosol)

7. Glycol:NAD+ oxidoreductase, EC 1.1.1.77
   NAD + 1,2-Ethanediol <=> NADH + H+ + Glycolaldehyde  (cytosol)

8. glycolaldehyde:NAD+ oxidoreductase, EC 1.2.1.21
   H2O + NAD + Glycolaldehyde => NADH + 2 H+ + Glycolate  (cytosol)